beta-Alanine metabolism - Conchiformibius kuhniae
KEGG pathway ckh00410
Organism: Conchiformibius kuhniae (Prokaryotes > Bacteria > Betaproteobacteria > Conchiformibius)
The steps and any description are KEGG's general ones. This genome's genes are matched to them by orthology.
Class: Metabolism > Metabolism of other amino acids

Reactions:
- L-Aspartate => beta-Alanine. L-Aspartate <=> beta-Alanine + CO2 (R00489, EC 4.1.1.11). Catalysed by aspartate 1-decarboxylase: panD (LVJ77_01060).
- Spermidine => 1,3-Diaminopropane + 4-Aminobutyraldehyde. Spermidine + Oxygen + H2O <=> 1,3-Diaminopropane + 4-Aminobutyraldehyde + Hydrogen peroxide (R01914, EC 1.5.99.6). Catalysed by spermidine dehydrogenase: LVJ77_10400.
